Organism: Anopheles culicifacies. Proteins placed by automatic annotation (unreviewed entries).

Member: dihydropyrimidine dehydrogenase (NADP(+)) (EC 1.3.1.2). Genes: ACUA017979 (A0A182MGV8)
  5,6-dihydrouracil + NADP(+) = uracil + NADPH + H(+) [RHEA:18093]

Pathway: beta-alanine biosynthesis (amino-acid biosynthesis) in Anopheles culicifacies.
